# Mismatch repair - Mesorhizobium huakuii
KEGG pathway mhua03430
Organism: Mesorhizobium huakuii (Prokaryotes > Bacteria > Alphaproteobacteria > Mesorhizobium)
Genes are placed on KEGG's reference pathway by orthology. The organism may not use every step.
Class: Genetic Information Processing > Replication and repair

DNA mismatch repair (MMR) is a highly conserved biological pathway that plays a key role in maintaining genomic stability. MMR corrects DNA mismatches generated during DNA replication, thereby preventing mutations from becoming permanent in dividing cells. MMR also suppresses homologous recombination and was recently shown to play a role in DNA damage signaling. Defects in MMR are associated with genome-wide instability, predisposition to certain types of cancer including HNPCC, resistance to certain chemotherapeutic agents, and abnormalities in meiosis and sterility in mammalian systems. The Escherichia coli MMR pathway has been extensively studied and is well characterized. In E. coli, the mismatch-activated MutS-MutL-ATP complex licenses MutH to incise the nearest unmethylated GATC sequence. UvrD and an exonuclease generate a gap. This gap is filled by pol III and DNA ligase. The GATC sites are then methylated by Dam. Several human MMR proteins have been identified based on their homology to E. coli MMR proteins. These include human homologs of MutS and MutL. Although E. coli MutS and MutL proteins are homodimers, human MutS and MutL homologs are heterodimers. The role of hemimethylated dGATC sites as a signal for strand discrimination is not conserved from E. coli to human. Human MMR is presumed to be nick-directed in vivo, and is thought to discriminate daughter and template strands using a strand-specific nick.

## Genes
* mutS (MCHK_6370): DNA mismatch repair protein MutS [K03555]
* mutL (MCHK_1596): DNA mismatch repair endonuclease MutL [K03572]
* MCHK_1359: AAA family ATPase [K03657; EC 5.6.2.4]
* MCHK_3138: AAA family ATPase [K03657; EC 5.6.2.4]
* MCHK_0471: exodeoxyribonuclease VII large subunit [K03601; EC 3.1.11.6]
* MCHK_0960: exodeoxyribonuclease VII small subunit [K03602; EC 3.1.11.6]
* recJ (MCHK_2661): single-stranded-DNA-specific exonuclease RecJ [K07462; EC 3.1.-.-]
* MCHK_2436: single-stranded DNA-binding protein [K03111]
* dnaE (MCHK_2545): DNA polymerase III subunit alpha [K02337; EC 2.7.7.7]
* MCHK_6560: DNA polymerase III subunit beta [K02338; EC 2.7.7.7]
* MCHK_6504: DNA polymerase III subunit gamma/tau [K02343; EC 2.7.7.7]
* MCHK_5645: DNA polymerase III subunit delta [K02340; EC 2.7.7.7]
* MCHK_2202: DNA polymerase III subunit delta' [K02341; EC 2.7.7.7]
* dnaQ (MCHK_5660): DNA polymerase III subunit epsilon [K02342; EC 2.7.7.7]
* MCHK_1297: DNA polymerase III subunit chi [K02339; EC 2.7.7.7]
* ligA (MCHK_3166): NAD-dependent DNA ligase LigA [K01972; EC 6.5.1.2]
